L-homocysteine biosynthesis in Paenibacillus validus

Class: Amino-acid biosynthesis. Proteins placed by automatic annotation (unreviewed entries).

Sub-pathway: L-homocysteine from S-adenosyl-L-homocysteine
Step 1 of 1: adenosylhomocysteinase (EC 3.13.2.1). Genes: ahcY (GNP93_18115, A0A7X2ZD04)
  S-adenosyl-L-homocysteine + H2O = L-homocysteine + adenosine [RHEA:21708]
